Organism: Octadecabacter arcticus 238, genome GCF_000155735.2 (Alphaproteobacteria); 1 of 3 orthologous groups of one pathway present.

- ThrC, Threonine synthase (COG0498; EC 4.2.3.1): OA238_RS17340 (WP_015496177.1, 462 aa)
Not found in this genome: ThrB (COG0083), SrkA (COG2334)

Pathway or system: Threonine biosynthesis.
